NR0B1: predicted functional interactions
Reactome functional interaction network. Organism: Homo sapiens.

- NR0B1 has a predicted functional interaction (classifier score) with NR5A1 (0.88), NR5A2 (0.93), POU5F1 (0.91), SNW1 (0.91).